One subsystem of Xam_Biomass&Xanthan(completed_mar15)_model (davidoctaviobotero/Xpm_metabolic_model), a genome-scale metabolic model of Xanthomonas phaseoli pv. manihotis str. CIO151: 4 reactions and 2 genes.
The model file names no subsystems; reactions are grouped by the subsystem or pathway that their identifiers have in BiGG, VMH, KEGG or MetaCyc, so a group may be only a fragment of its pathway.

- Glycine [extracellular space] + H+ [extracellular space] <=> Glycine [cytosol] + H+ [cytosol]. Glycine mitochondrial transport via proton symport, encoded by 1185660.4.peg.604.
- H+ [extracellular space] + L-Lysine [cytosol] <=> H+ [cytosol] + L-Lysine [extracellular space]. Lysine mitochondrial transport via proton symport, encoded by 1185660.4.peg.2865.
- H+ [extracellular space] + L-Serine [extracellular space] <=> H+ [cytosol] + L-Serine [cytosol]. Serine mitochondrial transport via proton symport, encoded by 1185660.4.peg.604.
- H+ [extracellular space] + L-Tryptophan [extracellular space] => H+ [cytosol] + L-Tryptophan [cytosol]. Tryptophan mitochondrial transport via proton symport, encoded by unknown gene.

Genes: 1185660.4.peg.604, 1185660.4.peg.2865

Subsystem: Transport, Mitochondrial